D-glycero-D-manno-heptose 7-phosphate biosynthesis in Herpetosiphon aurantiacus DSM 785

Class: Carbohydrate biosynthesis. Proteins placed by automatic annotation (unreviewed entries).

Sub-pathway: D-glycero-alpha-D-manno-heptose 7-phosphate and D-glycero-beta-D-manno-heptose 7-phosphate from sedoheptulose 7-phosphate
Step 1 of 1: D-sedoheptulose-7-phosphate isomerase (EC 5.3.1.28). Genes: gmhA (Haur_0237, A9B6I6)
  2 D-sedoheptulose 7-phosphate = D-glycero-alpha-D-manno-heptose 7-phosphate + D-glycero-beta-D-manno-heptose 7-phosphate [RHEA:27489]
